MapMan bin: Protein modification > glycosylation > N-linked glycosylation > dolichol-phosphate biosynthesis > dehydro-dolichyl diphosphate synthase (DPS)
Species: Gossypium hirsutum
Database: MapMan bin assignment (PLAZA 5.0)
Identifier: 18.1.1.1.2
Parent bin: Protein modification > glycosylation > N-linked glycosylation > dolichol-phosphate biosynthesis

Genes assigned to this bin (4):
Gohir.A09G090500, Gohir.D09G160400, Gohir.A09G164800, Gohir.D09G090600
